Organism: Sphingomonas glacialis. Proteins placed by automatic annotation (unreviewed entries).

Member: gamma-glutamyltransferase (EC 2.3.2.2); glutathione gamma-glutamate hydrolase (EC 3.4.19.13). Genes: ggt (EAH76_08600, A0A502FYQ7)
  an N-terminal (5-L-glutamyl)-[peptide] + an alpha-amino acid = 5-L-glutamyl amino acid + an N-terminal L-alpha-aminoacyl-[peptide] [RHEA:23904]
  glutathione + H2O = L-cysteinylglycine + L-glutamate [RHEA:28807]
  an S-substituted glutathione + H2O = an S-substituted L-cysteinylglycine + L-glutamate [RHEA:59468]
Member: glutathione gamma-glutamate hydrolase (EC 3.4.19.13); gamma-glutamyltransferase (EC 2.3.2.2). Genes: ggt (EAH76_17845, A0A502FJV8)
  an S-substituted glutathione + H2O = an S-substituted L-cysteinylglycine + L-glutamate [RHEA:59468]
  an N-terminal (5-L-glutamyl)-[peptide] + an alpha-amino acid = 5-L-glutamyl amino acid + an N-terminal L-alpha-aminoacyl-[peptide] [RHEA:23904]
  glutathione + H2O = L-cysteinylglycine + L-glutamate [RHEA:28807]

Pathway: glutathione metabolism (sulfur metabolism) in Sphingomonas glacialis.
